# Aminobenzoate degradation - Psychrobacillus psychrodurans
KEGG pathway ppsn00627
Organism: Psychrobacillus psychrodurans (Prokaryotes > Bacteria > Bacilli > Psychrobacillus)
Projected from a reference pathway through KEGG orthologs, so not all of it need apply to this organism.
Class: Metabolism > Xenobiotics biodegradation and metabolism

[Reactions]
- Benzoyl phosphate => Benzoate. Benzoyl phosphate + H2O <=> Benzoate + Orthophosphate (R01421, EC 3.6.1.7). Catalysed by acylphosphatase: ACQCPR_08765.
- Benzamide => Benzoate. Benzamide + H2O <=> Benzoate + Ammonia (R05590, EC 3.5.1.4). Catalysed by amidase: ACQCPR_09285.
